L-phenylalanine biosynthesis in Streptomyces cupreus

Class: Amino-acid biosynthesis. Proteins placed by automatic annotation (unreviewed entries).

Sub-pathway: phenylpyruvate from prephenate
Step 1 of 1: prephenate dehydratase (EC 4.2.1.51). Genes: pheA (H4N64_14795, A0A7X1J445), H4N64_23070 (A0A7X1J571)
  prephenate + H(+) = 3-phenylpyruvate + CO2 + H2O [RHEA:21648]
